# Protein biosynthesis > ribosome biogenesis > large ribosomal subunit (LSU) > LSU processome > pre-60S ribosomal subunit nuclear assembly > assembly factor (RPF1)

Organism: Physcomitrium patens
Source: MapMan bin assignment (MapMan store resource 542)

Genes assigned to this bin (1):
- pp3c1_10040v3.1

Identifier: 17.1.2.2.1.4
Parent bin: Protein biosynthesis > ribosome biogenesis > large ribosomal subunit (LSU) > LSU processome > pre-60S ribosomal subunit nuclear assembly
